Lipid IV(A) biosynthesis in Paracoccus methylarcula

Class: Glycolipid biosynthesis. Proteins placed by automatic annotation (unreviewed entries).

Sub-pathway: lipid IV(A) from (3R)-3-hydroxytetradecanoyl-[acyl-carrier-protein] and UDP-N-acetyl-alpha-D-glucosamine
Step 1 of 6: acyl-[acyl-carrier-protein]--UDP-N-acetylglucosamine O-acyltransferase (EC 2.3.1.129). Genes: lpxA (A7A09_014730, A0A3R7LJ55)
  a (3R)-hydroxyacyl-[ACP] + UDP-N-acetyl-alpha-D-glucosamine = a UDP-3-O-[(3R)-3-hydroxyacyl]-N-acetyl-alpha-D-glucosamine + holo-[ACP] [RHEA:67812]
Step 2 of 6: UDP-3-O-acyl-N-acetylglucosamine deacetylase (EC 3.5.1.108). Genes: lpxC (A7A09_018920, A0A422QSP2)
  a UDP-3-O-[(3R)-3-hydroxyacyl]-N-acetyl-alpha-D-glucosamine + H2O = a UDP-3-O-[(3R)-3-hydroxyacyl]-alpha-D-glucosamine + acetate [RHEA:67816]
Step 6 of 6: tetraacyldisaccharide 4'-kinase (EC 2.7.1.130). Genes: lpxK (A7A09_005630, A0A422QYS6)
  a lipid A disaccharide + ATP = a lipid IVA + ADP + H(+) [RHEA:67840]
